Coenzyme metabolism > thiamine pyrophosphate biosynthesis > thiazole biosynthesis > hydoxyethylthiazole kinase
Helianthus annuus, MapMan bin assignment (PLAZA 5.0)

Identifier: 7.2.2.2
Parent bin: Coenzyme metabolism > thiamine pyrophosphate biosynthesis > thiazole biosynthesis

Genes assigned to this bin (1):
- HanXRQChr01g0022661
